Menaquinone biosynthesis in Riemerella anatipestifer ATCC 11845 = DSM 15868

Class: Quinol/quinone metabolism. Proteins placed by automatic annotation (unreviewed entries).

Sub-pathway: menaquinol from 1,4-dihydroxy-2-naphthoate
Step 1 of 2: 1,4-dihydroxy-2-naphthoate polyprenyltransferase (EC 2.5.1.74). Genes: menA (RA0C_0508, E4TBG6)
  an all-trans-polyprenyl diphosphate + 1,4-dihydroxy-2-naphthoate + H(+) = a 2-demethylmenaquinol + CO2 + diphosphate [RHEA:26478]

Not placed at a step:
Member: 2-succinyl-5-enolpyruvyl-6-hydroxy-3-cyclohexene-1-carboxylic-acid synthase (EC 2.2.1.9). Genes: menD (RA0C_1353, H8MAX9)
  isochorismate + 2-oxoglutarate + H(+) = 5-enolpyruvoyl-6-hydroxy-2-succinyl-cyclohex-3-ene-1-carboxylate + CO2 [RHEA:25593]
Member: 1,4-dihydroxy-2-naphthoyl-CoA synthase (EC 4.1.3.36). Genes: menB (RA0C_0507, E4TBG5)
  2-succinylbenzoyl-CoA + H(+) = 1,4-dihydroxy-2-naphthoyl-CoA + H2O [RHEA:26562]
